KRT15
Organism: Homo sapiens
Evidence: text mining, prediction, high-throughput screens or automatic expansion of pathway diagrams; not curated as such by hand
Identifier: P19012
Protein name: Keratin, type I cytoskeletal 15

Text-mined or predicted regulation:
- FOSB+JUN complex induces transcription of KRT15 [ExTRI; PMID 15060141, 22761689]
- FOSB+JUNB complex induces transcription of KRT15 [ExTRI; PMID 15060141, 22761689]
- FOSB+JUND complex induces transcription of KRT15 [ExTRI; PMID 15060141, 22761689]
- FOSL1+JUN complex induces transcription of KRT15 [ExTRI; PMID 15060141, 22761689]
- FOSL1+JUNB complex induces transcription of KRT15 [ExTRI; PMID 15060141, 22761689]
- FOSL1+JUND complex induces transcription of KRT15 [ExTRI; PMID 15060141, 22761689]
- FOSL2+JUN complex induces transcription of KRT15 [ExTRI; PMID 15060141, 22761689]
- FOSL2+JUNB complex induces transcription of KRT15 [ExTRI; PMID 15060141, 22761689]
- FOSL2+JUND complex induces transcription of KRT15 [ExTRI; PMID 15060141, 22761689]
- FOS+JUN complex induces transcription of KRT15 [ExTRI; PMID 15060141, 22761689]
- FOS+JUNB complex induces transcription of KRT15 [ExTRI; PMID 15060141, 22761689]
- FOS+JUND complex induces transcription of KRT15 [ExTRI; PMID 15060141, 22761689]
- JUN complex induces transcription of KRT15 [ExTRI; PMID 15060141, 22761689]
- JUN (Transcription factor Jun) induces transcription of KRT15 [ExTRI; PMID 16415016, 22761689]
- JUNB complex induces transcription of KRT15 [ExTRI; PMID 15060141, 22761689]
- JUNB+JUND complex induces transcription of KRT15 [ExTRI; PMID 15060141, 22761689]
- JUND complex induces transcription of KRT15 [ExTRI; PMID 15060141, 22761689]
- JUN+JUNB complex induces transcription of KRT15 [ExTRI; PMID 15060141, 22761689]
- JUN+JUND complex induces transcription of KRT15 [ExTRI; PMID 15060141, 22761689]
- CEBPB (CCAAT/enhancer-binding protein beta) induces transcription of KRT15 [ExTRI; PMID 15060141]
- NFKB1 complex induces transcription of KRT15 [ExTRI; PMID 15060141]
- NFKB1+NFKB2 complex induces transcription of KRT15 [ExTRI; PMID 15060141]
- NFKB1+REL complex induces transcription of KRT15 [ExTRI; PMID 15060141]
- NFKB1+RELA complex induces transcription of KRT15 [ExTRI; PMID 15060141]
- NFKB1+RELB complex induces transcription of KRT15 [ExTRI; PMID 15060141]
- NFKB2 complex induces transcription of KRT15 [ExTRI; PMID 15060141]
- NFKB2+REL complex induces transcription of KRT15 [ExTRI; PMID 15060141]
- NFKB2+RELA complex induces transcription of KRT15 [ExTRI; PMID 15060141]
- NFKB2+RELB complex induces transcription of KRT15 [ExTRI; PMID 15060141]
- REL complex induces transcription of KRT15 [ExTRI; PMID 15060141]
- RELA complex induces transcription of KRT15 [ExTRI; PMID 15060141]
- RELA+RELB complex induces transcription of KRT15 [ExTRI; PMID 15060141]
- RELB complex induces transcription of KRT15 [ExTRI; PMID 15060141]
- REL+RELA complex induces transcription of KRT15 [ExTRI; PMID 15060141]
- REL+RELB complex induces transcription of KRT15 [ExTRI; PMID 15060141]
- TP53 (Cellular tumor antigen p53) induces transcription of KRT15 [ExTRI; PMID 23518503]
- Transcription factors without a cited paper, each regulates transcription of KRT15: BATF, BCL11A, BCL3, BRCA1, CHD2, EBF1, EP300, HNF4A, IRF4, MEF2A, MEF2C, NFKB1, PAX5, PBX3, POU2F2, RAD21, RXRA, SIX5, SMC3, SP1, SPI1, SRF, STAT3, TBP, TCF12, USF1, USF2, WRNIP1, YY1, ZEB1 [ENCODE-distal]; EGR1 [ENCODE-distal, PAZAR, DoRothEA confidence D]; EHF [ARACNe-GTEx, HOCOMOCO, ReMap, DoRothEA confidence B]; FOS [JASPAR, PAZAR, DoRothEA confidence C]; HOXB7 [ReMap, DoRothEA confidence D]; STAT1 [PAZAR, DoRothEA confidence D]; TFAP2C [ARACNe-GTEx, PAZAR, DoRothEA confidence D]